# Protein modification > phosphorylation > TKL protein kinase superfamily > LRR-X protein kinase families

Organism: Avicennia marina
Source: MapMan bin assignment (PLAZA 5.0)

Protein modification > phosphorylation > TKL protein kinase superfamily > LRR-X protein kinase families > protein kinase (LRR-Xa) (6):
- MSTRG.12740
- MSTRG.17955
- MSTRG.17957
- MSTRG.23966
- MSTRG.3208
- MSTRG.3311

Protein modification > phosphorylation > TKL protein kinase superfamily > LRR-X protein kinase families > protein kinase (LRR-Xb) (15):
- MSTRG.2522
- MSTRG.15758
- MSTRG.25304
- MSTRG.2081
- MSTRG.11363
- MSTRG.8751
- MSTRG.10900
- MSTRG.16128
- MSTRG.2105
- MSTRG.6825
- MSTRG.22990
- MSTRG.27127
- MSTRG.23304
- MSTRG.12898
- MSTRG.1103

Protein modification > phosphorylation > TKL protein kinase superfamily > LRR-X protein kinase families > protein kinase (LRR-Xc) (4):
MSTRG.26120, MSTRG.22443, MSTRG.19862, MSTRG.10818

Identifier: 18.4.1.10
Parent bin: Protein modification > phosphorylation > TKL protein kinase superfamily
Child terms with annotated genes: Protein modification > phosphorylation > TKL protein kinase superfamily > LRR-X protein kinase families > protein kinase (LRR-Xa) (6); Protein modification > phosphorylation > TKL protein kinase superfamily > LRR-X protein kinase families > protein kinase (LRR-Xb) (15); Protein modification > phosphorylation > TKL protein kinase superfamily > LRR-X protein kinase families > protein kinase (LRR-Xc) (4)
